Organism: Vaccinium macrocarpon
Source: MapMan bin assignment (PLAZA 5.0)

Component SMU1 (1):
vmacro00929

Component SMU2 (4):
vmacro05712, vmacro12720, vmacro17076, vmacro03340

MapMan bin: RNA processing > pre-mRNA splicing > spliceosome-associated non-snRNP factor activities > SMU splicing factor complex
Identifier: 16.2.6.10
Parent bin: RNA processing > pre-mRNA splicing > spliceosome-associated non-snRNP factor activities
Child terms with annotated genes: RNA processing > pre-mRNA splicing > spliceosome-associated non-snRNP factor activities > SMU splicing factor complex > component SMU1 (1); RNA processing > pre-mRNA splicing > spliceosome-associated non-snRNP factor activities > SMU splicing factor complex > component SMU2 (4)
